Siroheme biosynthesis in Embleya scabrispora

Class: Porphyrin-containing compound metabolism. Proteins placed by automatic annotation (unreviewed entries).

Sub-pathway: sirohydrochlorin from precorrin-2
Step 1 of 1: precorrin-2 dehydrogenase (EC 1.3.1.76). Genes: B4N89_28525 (A0A1T3P5H3)
  precorrin-2 + NAD(+) = sirohydrochlorin + NADH + 2 H(+) [RHEA:15613]
